Pathway: Peroxisome - Sphingomonas panacisoli
KEGG pathway spai04146
Organism: Sphingomonas panacisoli (Prokaryotes > Bacteria > Alphaproteobacteria > Sphingomonas)
Projected from a reference pathway through KEGG orthologs, so not all of it need apply to this organism.
Only part of this genome's gene assignments is listed here.
Class: Cellular Processes > Transport and catabolism

## Genes
* FPZ24_08425: NADP-dependent isocitrate dehydrogenase [K00031; EC 1.1.1.42]
* FPZ24_05955: CoA transferase [K01796; EC 5.1.99.4]
* FPZ24_01570: long-chain fatty acid--CoA ligase [K01897; EC 6.2.1.3]
* FPZ24_12260: long-chain fatty acid--CoA ligase [K01897; EC 6.2.1.3]
* nudC (FPZ24_16170): NAD(+) diphosphatase [K03426; EC 3.6.1.22]
* FPZ24_11910: catalase [K03781; EC 1.11.1.6]
* FPZ24_07420: superoxide dismutase [K04564; EC 1.15.1.1]
* FPZ24_05535: superoxide dismutase family protein [K04565; EC 1.15.1.1]
